Organism: Gallus gallus

Inferred computationally, by protein orthology, from the curated human pathway; names of forms and residue numbers follow that pathway's proteins.

Steps, following the curated links (steps without a link are placed after those that make their inputs):

1. L1 binds to AP-2 Clathrin complex
ROBO1 + Clathrin:AP-2 complex -> L1:clathrin-coated vesicle
Takes place in: plasma membrane
Where:
  Clathrin:AP-2 complex = complex of AP-2 complex, Clathrin
  AP-2 complex = complex of AP2S1, AP2A2(1-939), AP2B1, AP2M1
  Clathrin = complex of 3 CLTC, 3 CLTA
  L1:clathrin-coated vesicle = complex of ROBO1, Clathrin:AP-2 complex
References, PMID: 9651214
Next: step 4, step 2

2. Transport of L1 into endosomes
L1:AP-2 Clathrin complex -> L1:AP-2 Clathrin complex
Takes place in: clathrin-coated endocytic vesicle
Where:
  L1:AP-2 Clathrin complex = complex of ROBO1, Clathrin:AP-2 complex, SH3GL2
References, PMID: 9651214, 10804209, 16330023
Next: step 3

3. Phosphorylation of L1 by ERK
ATP [cytosol] + phospho-MAPK3 [cytosol] + L1:AP-2 Clathrin complex [clathrin-coated endocytic vesicle] -> ADP [cytosol] + pL1 (S1204, 1248):ERK2:clathrin-dynamin complex [endosome]
Catalyst: phospho-MAPK3 [cytosol], MAP kinase activity (EC 2.7.11.24)
Where:
  phospho-MAPK3: with O-phospho-L-threonine at 185, O4'-phospho-L-tyrosine at 187
  pL1 (S1204, 1248):ERK2:clathrin-dynamin complex = complex of Clathrin:AP-2 complex, SH3GL2, phospho-MAPK3, phospho-ROBO1 {O-phospho-L-serine at 1204, O-phospho-L-serine at 1248}
References, PMID: 10608864, 17151951, 10818153

4. Formation of clathrin coated vesicle
GTP [cytosol] + SH3GL2 [plasma membrane] + L1:clathrin-coated vesicle [plasma membrane] -> Pi [cytosol] + GDP [cytosol] + L1:AP-2 Clathrin complex [clathrin-coated endocytic vesicle]
Catalyst: Dynamin-1/2/3 [plasma membrane], GTPase activity (EC 3.6.5.-)
Where:
  Dynamin-1/2/3 = any of DNM1, DNM3
References, PMID: 9651214, 14709786

5. L1 trans-homophilic interaction
ROBO1 + pL1:Ezrin -> L1 trans-homodimer
Takes place in: plasma membrane
Where:
  pL1:Ezrin = complex of ERM:PIP2, phospho-ROBO1 {O4'-phospho-L-tyrosine at 1176}
  ERM:PIP2 = complex of ERM, PIP2
  ERM = any of p-Y146,Y354-EZR, RDX, MSN
  p-Y146,Y354-EZR: with O4'-phospho-L-tyrosine at 146, O4'-phospho-L-tyrosine at 354
  PIP2 = 1-phosphatidyl-1D-myo-inositol 4,5-bisphosphate(5-)
  L1 trans-homodimer = complex of ROBO1, pL1:Ezrin
References, PMID: 9721721, 7493978, 2448316, 19278660, 17538021
Next: step 6

6. Linkage of L1 with treadmilling F-actin
F-actin [cytosol] + L1 trans-homodimer [plasma membrane] -> pL1:ERM:F-actin [plasma membrane]
Where:
  pL1:ERM:F-actin = complex of F-actin, L1 trans-homodimer
References, PMID: 18478542, 12154370, 14709786

7. Interaction of NUMB with L1
ROBO1 [plasma membrane] + CRMP-2:NUMB:alpha adaptin [plasma membrane] -> L1:NUMB:CRMP-2:alpha-adaptin [clathrin-coated endocytic vesicle]
Where:
  CRMP-2:NUMB:alpha adaptin = complex of DPYSL2, NUMB, AP2A2(1-939)
  L1:NUMB:CRMP-2:alpha-adaptin = complex of ROBO1, CRMP-2:NUMB:alpha adaptin
References, PMID: 12942088

8. Phosphorylation of L1 by SRC
ROBO1 [plasma membrane] + ATP [cytosol] -> ADP [cytosol] + phospho-ROBO1 {O4'-phospho-L-tyrosine at 1176} [plasma membrane]
Catalyst: SRC-2 [cytosol], protein tyrosine kinase activity (active unit: p-Y419-SRC(2-536) {O4'-phospho-L-tyrosine at 419}) (EC 2.7.10.2)
References, PMID: 12082080

Members (17): AP2A2, AP2B1, AP2M1, AP2S1, CLTA, CLTC, DNM1, DNM3, DPYSL2, EZR, MAPK3, MSN, NUMB, RDX, ROBO1, SH3GL2, SRC

These steps make up the pathway: Recycling pathway of L1
Reactome R-GGA-437239

Part of: L1CAM interactions

References, PMID: 14709786, 10804209, 11717353